Nitrotoluene degradation - Sphingomonas sp. KC8
KEGG pathway spkc00633
Organism: Sphingomonas sp. KC8 (Prokaryotes > Bacteria > Alphaproteobacteria > Sphingomonas)
Derived from the reference map by orthology, which does not show that the pathway is active here.
Class: Metabolism > Xenobiotics biodegradation and metabolism

Reactions
Trinitrotoluene => 4-Hydroxylamino-2,6-dinitrotoluene. Trinitrotoluene + 2 NADPH + 2 H+ <=> 4-Hydroxylamino-2,6-dinitrotoluene + 2 NADP+ + H2O (R08014, EC 1.-.-.-). Catalysed by N-ethylmaleimide reductase: KC8_05085, KC8_11820.
Trinitrotoluene => 4-Hydroxylamino-2,6-dinitrotoluene. Trinitrotoluene + 2 NADH + 2 H+ <=> 4-Hydroxylamino-2,6-dinitrotoluene + 2 NAD+ + H2O (R08017, EC 1.-.-.-). Catalysed by N-ethylmaleimide reductase: KC8_05085, KC8_11820.
Trinitrotoluene => 2-Hydroxylamino-4,6-dinitrotoluene. Trinitrotoluene + 2 NADH + 2 H+ <=> 2-Hydroxylamino-4,6-dinitrotoluene + 2 NAD+ + H2O (R08042, EC 1.-.-.-). Catalysed by N-ethylmaleimide reductase: KC8_05085, KC8_11820.
